Chorismate biosynthesis in Metabacillus litoralis

Class: Metabolic intermediate biosynthesis. Proteins placed by automatic annotation (unreviewed entries).

Sub-pathway: chorismate from D-erythrose 4-phosphate and phosphoenolpyruvate
Step 2 of 7: 3-dehydroquinate synthase (EC 4.2.3.4). Genes: aroB (A6K24_21695, A0A179SX53), aroB (FS935_03590, A0A5C6W9W3)
  7-phospho-2-dehydro-3-deoxy-D-arabino-heptonate = 3-dehydroquinate + phosphate [RHEA:21968]
Step 3 of 7: 3-dehydroquinate dehydratase (EC 4.2.1.10). Genes: aroQ (A6K24_06665, A0A179SUW6), aroQ (FS935_04490, A0A5C6W7E7)
  3-dehydroquinate = 3-dehydroshikimate + H2O [RHEA:21096]
Step 4 of 7: shikimate dehydrogenase (NADP(+)) (EC 1.1.1.25). Genes: aroE (A6K24_05670, A0A179SVW5), aroE (FS935_13210, A0A5C6VXK8)
  shikimate + NADP(+) = 3-dehydroshikimate + NADPH + H(+) [RHEA:17737]
Step 5 of 7: shikimate kinase (EC 2.7.1.71). Genes: aroK (A6K24_06310, A0A179SUC7), aroK (FS935_04845, A0A5C6W3F2)
  shikimate + ATP = 3-phosphoshikimate + ADP + H(+) [RHEA:13121]
Step 6 of 7: 3-phosphoshikimate 1-carboxyvinyltransferase (EC 2.5.1.19). Genes: aroA (A6K24_21645, A0A179SX40), aroA (FS935_03540, A0A5C6W9V2)
  3-phosphoshikimate + phosphoenolpyruvate = 5-O-(1-carboxyvinyl)-3-phosphoshikimate + phosphate [RHEA:21256]
Step 7 of 7: chorismate synthase (EC 4.2.3.5). Genes: aroC (A6K24_21700, A0A179SYJ5), aroC (FS935_03595, A0A5C6WBM4)
  5-O-(1-carboxyvinyl)-3-phosphoshikimate = chorismate + phosphate [RHEA:21020]
